One subsystem of AGORA2 Dorea formicigenerans ERR1204069, a genome-scale metabolic model of Dorea formicigenerans ERR1204069, version 2.01: 23 reactions and 13 genes.

reaction | equation | compartment | EC | gene rule | PMID
4-amino-4-deoxychorismate synthase | chorismate + L-glutamine -> 4-amino-4-deoxychorismate + L-glutamate | cytosol | 2.6.1.85 | - | -
4-aminobenzoate synthase | 4-amino-4-deoxychorismate -> 4-Aminobenzoate + H+ + Pyruvate | cytosol | 4.1.3.38 | - | -
dihydropteroate synthase | 2-Amino-4-hydroxy-6-hydroxymethyl-7,8-dihydropteridine + 4-Aminobenzoate -> Dihydropteroate + H2O | cytosol | 2.5.1.15 | ERR1204069.contigs.RAST.CDS.1218 | -
dihydrofolate synthase | ATP + Dihydropteroate + L-glutamate -> ADP + 7,8-Dihydrofolate + H+ + phosphate | cytosol | 6.3.2.12 | (ERR1204069.contigs.RAST.CDS.1769 or ERR1204069.contigs.RAST.CDS.1215) and (ERR1204069.contigs.RAST.CDS.1769 or ERR1204069.contigs.RAST.CDS.1215) | -
dihydrofolate reductase | 7,8-Dihydrofolate + NADP+ <-> Folate + NADPH | cytosol | 1.5.1.3 | ERR1204069.contigs.RAST.CDS.2717 | -
Dihydrofolate Reductase | 7,8-Dihydrofolate + H+ + NADPH <-> NADP+ + 5,6,7,8-Tetrahydrofolate | cytosol | 1.5.1.3 | ERR1204069.contigs.RAST.CDS.2717 | -
TetrahydrofolateL-glutamate gamma-ligase (ADP-forming) | ATP + L-glutamate + 5,6,7,8-Tetrahydrofolate -> ADP + H+ + phosphate + Tetrahydrofolyl-[Glu](2) | cytosol | 6.3.2.17 | (ERR1204069.contigs.RAST.CDS.1215 or ERR1204069.contigs.RAST.CDS.1769) and (ERR1204069.contigs.RAST.CDS.1215 or ERR1204069.contigs.RAST.CDS.1769) | -
Formate-Tetrahydrofolate Ligase | ATP + Formate + 5,6,7,8-Tetrahydrofolate -> 10-Formyltetrahydrofolate + ADP + phosphate | cytosol | 6.3.2.17 | ERR1204069.contigs.RAST.CDS.2197 | -
Folylpolyglutamate Synthetase (10Fthf) | 10-Formyltetrahydrofolate + ATP + 4 L-glutamate -> 10-formyltetrahydrofolate-[Glu](5) + ADP + 3 H2O + H+ + phosphate | cytosol | 6.3.2.17 | (ERR1204069.contigs.RAST.CDS.1769 or ERR1204069.contigs.RAST.CDS.1215) and (ERR1204069.contigs.RAST.CDS.1215 or ERR1204069.contigs.RAST.CDS.1769) | -
Methenyltetrahydrofolate Cyclohydrolase | H2O + 5,10-Methenyltetrahydrofolate <-> 10-Formyltetrahydrofolate + H+ | cytosol | 3.5.4.9 | ERR1204069.contigs.RAST.CDS.2197 or (ERR1204069.contigs.RAST.CDS.2979 and ERR1204069.contigs.RAST.CDS.2979) | -
dihydropteroate synthase | 2-Amino-4-hydroxy-6-hydroxymethyl-7,8-dihydropteridine diphosphate + 4-Aminobenzoate -> Dihydropteroate + Diphosphate | cytosol | 2.5.1.15 | ERR1204069.contigs.RAST.CDS.1218 | -
alkaline phosphatase (Dihydroneopterin) | 7,8-dihydroneopterin 3-triphosphate(4-) + 3 H2O -> Dihydroneopterin + 2 H+ + 3 phosphate | cytosol | 3.1.3.1 | ERR1204069.contigs.RAST.CDS.1217 | -
dihydroneopterin aldolase | Dihydroneopterin -> 2-Amino-4-hydroxy-6-hydroxymethyl-7,8-dihydropteridine + glycolaldehyde | cytosol | 4.1.2.25 | ERR1204069.contigs.RAST.CDS.1219 | -
2-amino-4-hydroxy-6-hydroxymethyldihydropteridine diphosphokinase | 2-Amino-4-hydroxy-6-hydroxymethyl-7,8-dihydropteridine + ATP -> 2-Amino-4-hydroxy-6-hydroxymethyl-7,8-dihydropteridine diphosphate + AMP + H+ | cytosol | 2.7.6.3 | ERR1204069.contigs.RAST.CDS.1219 | -
Meso-diaminopimelate D-dehydrogenase | meso-2,6-Diaminoheptanedioate + H2O + NADP+ <-> H+ + L-2-Amino-6-oxopimelate + NADPH + Ammonium | cytosol | 1.4.1.16 | ERR1204069.contigs.RAST.CDS.903 | -
Formiminotetrahydrofolate Cyclodeaminase (Ec 4.3.1.4) | 5-Formiminotetrahydrofolate + 2 H+ <-> 5,10-Methenyltetrahydrofolate + Ammonium | cytosol | 3.2.1.18 | ERR1204069.contigs.RAST.CDS.2978 | -
Methylenetetrahydrofolate Dehydrogenase (NADP) | 5,10-Methylenetetrahydrofolate + NADP+ <-> 5,10-Methenyltetrahydrofolate + NADPH | cytosol | 1.5.1.5 | ERR1204069.contigs.RAST.CDS.2979 and ERR1204069.contigs.RAST.CDS.2979 | -
5-Formethyltetrahydrofolate Cyclo-Ligase | 5-formyltetrahydrofolate(2-) + ATP -> ADP + 5,10-Methenyltetrahydrofolate + phosphate | cytosol | 6.3.3.2 | ERR1204069.contigs.RAST.CDS.1932 | -
methylenetetrahydrofolate reductase NADPH2 | 5-Methyltetrahydrofolate + NADP+ <-> 2 H+ + 5,10-Methylenetetrahydrofolate + NADPH | cytosol | 1.5.1.20 | ERR1204069.contigs.RAST.CDS.2414 | -
GTP 7, 8-8, 9-Dihydrolase | GTP + H2O -> Formamidopyrimidine nucleoside triphosphate | cytosol | 3.5.4.16 | ERR1204069.contigs.RAST.CDS.1216 | -
Formamidopyrimidine Nucleoside Triphosphate 7, 8-8, 9-Dihydrolase | Formamidopyrimidine nucleoside triphosphate + H2O -> 2,5-Diaminopyrimidine nucleoside triphosphate + Formate + H+ | cytosol | 3.5.4.16 | ERR1204069.contigs.RAST.CDS.1216 | -
GTP 7, 8-8, 9-Dihydrolase | 2,5-Diaminopyrimidine nucleoside triphosphate -> 2,5-Diamino-6-(5-triphosphoryl-3,4-trihydroxy-2-oxopentyl)- amino-4-oxopyrimidine | cytosol | 3.5.4.16 | ERR1204069.contigs.RAST.CDS.1216 | -
2-Amino-4-Hydroxy-6- (Erythro-1, 2, 3-Trihydroxypropyl) Dihydropteridine Triphosphate 7, 8-8, 9-Dihydrolase | 7,8-dihydroneopterin 3-triphosphate(4-) + H2O -> 2,5-Diamino-6-(5-triphosphoryl-3,4-trihydroxy-2-oxopentyl)- amino-4-oxopyrimidine | cytosol | 3.5.4.16 | ERR1204069.contigs.RAST.CDS.1216 | -

Genes: ERR1204069.contigs.RAST.CDS.1217, ERR1204069.contigs.RAST.CDS.903, ERR1204069.contigs.RAST.CDS.2717, ERR1204069.contigs.RAST.CDS.1769, ERR1204069.contigs.RAST.CDS.1215, ERR1204069.contigs.RAST.CDS.1219, ERR1204069.contigs.RAST.CDS.1218, ERR1204069.contigs.RAST.CDS.2978, ERR1204069.contigs.RAST.CDS.1932, ERR1204069.contigs.RAST.CDS.2197, ERR1204069.contigs.RAST.CDS.2414, ERR1204069.contigs.RAST.CDS.2979, ERR1204069.contigs.RAST.CDS.1216

Subsystem: Folate metabolism